One subsystem of Aliivibrio_sp__A26_bc70__testmultiplegenomes_RAST_fbamodel_SEED_model (TheMEMOLab/SalmonMicrobialGenomeAtlas_SMGA), a genome-scale metabolic model of Aliivibrio sp.: 14 reactions and 15 genes.
The model file names no subsystems; reactions are grouped by the subsystem or pathway that their identifiers have in BiGG, VMH, KEGG or MetaCyc, so a group may be only a fragment of its pathway.

1. 5 6 7 8 tetrahydrobiopterin NAD plus oxidoreductase, EC 1.5.1.34, 1.6.99.7
   NADH + H+ + Dihydrobiopterin ⇌ NAD + Tetrahydrobiopterin  (cytosol_0)
   Genes: Aliivibrio_sp._A26_bc70__testmultiplegenomes.RAST.CDS.3291 or Aliivibrio_sp._A26_bc70__testmultiplegenomes.RAST.CDS.4087

2. 5 6 7 8 tetrahydrobiopterin NADP plus oxidoreductase, EC 1.5.1.34
   NADPH + H+ + Dihydrobiopterin ⇌ NADP + Tetrahydrobiopterin  (cytosol_0)
   Genes: Aliivibrio_sp._A26_bc70__testmultiplegenomes.RAST.CDS.3291 or Aliivibrio_sp._A26_bc70__testmultiplegenomes.RAST.CDS.4087

3. chorismate:L-glutamine aminotransferase, EC 2.6.1.85
   L-Glutamine + Chorismate ⇌ L-Glutamate + ADC  (cytosol_0)
   Genes: Aliivibrio_sp._A26_bc70__testmultiplegenomes.RAST.CDS.404 or Aliivibrio_sp._A26_bc70__testmultiplegenomes.RAST.CDS.1671

4. 7,8-dihydropteroate:L-glutamate ligase (ADP-forming), EC 6.3.2.12, 6.3.2.17
   ATP + L-Glutamate + Dihydropteroate → ADP + Phosphate + H+ + Dihydrofolate  (cytosol_0)
   Genes: Aliivibrio_sp._A26_bc70__testmultiplegenomes.RAST.CDS.1001 and Aliivibrio_sp._A26_bc70__testmultiplegenomes.RAST.CDS.1001

5. 4-amino-4-deoxychorismate pyruvate-lyase, EC 4.1.3.38
   ADC → Pyruvate + H+ + ABEE  (cytosol_0)
   Genes: Aliivibrio_sp._A26_bc70__testmultiplegenomes.RAST.CDS.959

6. 2 amino 4 hydroxy 6 hydroxymethyl 7 8 dihydropteridine diphosphate 4 aminobenzoate 2 amino 4 hydroxydihydropteridine 6 methenyltransferase, EC 2.5.1.15
   ABEE + 2-Amino-4-hydroxy-6-hydroxymethyl-7-8-dihydropteridinediphosphate → PPi + H+ + Dihydropteroate  (cytosol_0)
   Genes: Aliivibrio_sp._A26_bc70__testmultiplegenomes.RAST.CDS.2406 or (Aliivibrio_sp._A26_bc70__testmultiplegenomes.RAST.CDS.2469 or Aliivibrio_sp._A26_bc70__testmultiplegenomes.RAST.CDS.447)

7. 2 amino 4 hydroxy 6 hydroxymethyl 7 8 dihydropteridine 4 aminobenzoate 2 amino 4 hydroxydihydropteridine 6 methenyltransferase, EC 2.5.1.15
   ABEE + 6-hydroxymethyl dihydropterin ⇌ H2O + Dihydropteroate  (cytosol_0)
   Genes: Aliivibrio_sp._A26_bc70__testmultiplegenomes.RAST.CDS.2406 or (Aliivibrio_sp._A26_bc70__testmultiplegenomes.RAST.CDS.2469 or Aliivibrio_sp._A26_bc70__testmultiplegenomes.RAST.CDS.447)

8. GTP 8 9 hydrolase, EC 3.5.4.16
   H2O + GTP → Formamidopyrimidine nucleoside triphosphate  (cytosol_0)
   Genes: Aliivibrio_sp._A26_bc70__testmultiplegenomes.RAST.CDS.1095

9. formamidopyrimidine nucleoside triphosphate amidohydrolase, EC 3.5.4.16
   H2O + Formamidopyrimidine nucleoside triphosphate ⇌ Formate + H+ + 2,5-Diaminopyrimidine nucleoside triphosphate  (cytosol_0)
   Genes: Aliivibrio_sp._A26_bc70__testmultiplegenomes.RAST.CDS.1095

10. 2 5 Diaminopyrimidine nucleoside triphosphate mutase, EC 3.5.4.16
   2,5-Diaminopyrimidine nucleoside triphosphate ⇌ 2,5-Diamino-6-(5'-triphosphoryl-3',4'-trihydroxy-2'-oxopentyl)- amino-4-oxopyrimidine  (cytosol_0)
   Genes: Aliivibrio_sp._A26_bc70__testmultiplegenomes.RAST.CDS.1095

11. 2 Amino 4 hydroxy 6 erythro 1 2 3 trihydroxypropyl dihydropteridine triphosphate hydrolase, EC 3.5.4.16
   2,5-Diamino-6-(5'-triphosphoryl-3',4'-trihydroxy-2'-oxopentyl)- amino-4-oxopyrimidine → H2O + 7,8-Dihydroneopterin 3'-triphosphate  (cytosol_0)
   Genes: Aliivibrio_sp._A26_bc70__testmultiplegenomes.RAST.CDS.2047 or Aliivibrio_sp._A26_bc70__testmultiplegenomes.RAST.CDS.1095

12. 2 Amino 4 hydroxy 6 erythro 1 2 3 trihydroxypropyl dihydropteridine triphosphate phosphohydrolase alkaline optimum, EC 3.1.3.1
   3 H2O + 7,8-Dihydroneopterin 3'-triphosphate → 3 Phosphate + 3 H+ + Dihydroneopterin  (cytosol_0)
   Genes: Aliivibrio_sp._A26_bc70__testmultiplegenomes.RAST.CDS.1762 or Aliivibrio_sp._A26_bc70__testmultiplegenomes.RAST.CDS.1368 or Aliivibrio_sp._A26_bc70__testmultiplegenomes.RAST.CDS.1369

13. 2 amino 4 hydroxy 6 D erythro 1 2 3 trihydroxypropyl 7 8 dihydropteridine glycolaldehyde lyase, EC 4.1.2.25
   Dihydroneopterin ⇌ Glycolaldehyde + 6-hydroxymethyl dihydropterin  (cytosol_0)
   Genes: Aliivibrio_sp._A26_bc70__testmultiplegenomes.RAST.CDS.446

14. ATP 2 amino 4 hydroxy 6 hydroxymethyl 7 8 dihydropteridine 6 pyrophosphotransferase, EC 2.7.6.3
   ATP + 6-hydroxymethyl dihydropterin → AMP + H+ + 2-Amino-4-hydroxy-6-hydroxymethyl-7-8-dihydropteridinediphosphate  (cytosol_0)
   Genes: Aliivibrio_sp._A26_bc70__testmultiplegenomes.RAST.CDS.447 or Aliivibrio_sp._A26_bc70__testmultiplegenomes.RAST.CDS.2469

Genes: Aliivibrio_sp._A26_bc70__testmultiplegenomes.RAST.CDS.2406, Aliivibrio_sp._A26_bc70__testmultiplegenomes.RAST.CDS.2469, Aliivibrio_sp._A26_bc70__testmultiplegenomes.RAST.CDS.447, Aliivibrio_sp._A26_bc70__testmultiplegenomes.RAST.CDS.446, Aliivibrio_sp._A26_bc70__testmultiplegenomes.RAST.CDS.2047, Aliivibrio_sp._A26_bc70__testmultiplegenomes.RAST.CDS.1095, Aliivibrio_sp._A26_bc70__testmultiplegenomes.RAST.CDS.1762, Aliivibrio_sp._A26_bc70__testmultiplegenomes.RAST.CDS.1368, Aliivibrio_sp._A26_bc70__testmultiplegenomes.RAST.CDS.1369, Aliivibrio_sp._A26_bc70__testmultiplegenomes.RAST.CDS.3291, Aliivibrio_sp._A26_bc70__testmultiplegenomes.RAST.CDS.4087, Aliivibrio_sp._A26_bc70__testmultiplegenomes.RAST.CDS.959, Aliivibrio_sp._A26_bc70__testmultiplegenomes.RAST.CDS.404, Aliivibrio_sp._A26_bc70__testmultiplegenomes.RAST.CDS.1671, Aliivibrio_sp._A26_bc70__testmultiplegenomes.RAST.CDS.1001

Subsystem: Folate biosynthesis